Oxidative phosphorylation in Aeromonas bestiarum
Subsystem of Aeromonas_bestiarum_S25_bc25_testmultiplegenomes (TheMEMOLab/SalmonMicrobialGenomeAtlas_SMGA), a genome-scale metabolic model of Aeromonas bestiarum. It holds 3 reactions and 4 genes.

1. Cytochrome c peroxidase (CCP), EC 1.11.1.5
   2 Ferrocytochrome C + Hydrogen peroxide + 2 proton => 2 Ferricytochrome c + 2 Water  (cytosol)
   Genes: Aeromonas_bestiarum_S25_bc25__testmultiplegenomes.RAST.CDS.3945

2. Inorganic Diphosphatase (PPA), EC 3.6.1.1
   Water + Diphosphate => proton + 2 hydrogenphosphate  (cytosol)
   Genes: Aeromonas_bestiarum_S25_bc25__testmultiplegenomes.RAST.CDS.4076 or Aeromonas_bestiarum_S25_bc25__testmultiplegenomes.RAST.CDS.1548

3. Inorganic Triphosphatase (PPA2), EC 3.6.1.25
   Water + triphosphate(5-) => proton + hydrogenphosphate + Diphosphate  (cytosol)
   Genes: Aeromonas_bestiarum_S25_bc25__testmultiplegenomes.RAST.CDS.4299

Genes: Aeromonas_bestiarum_S25_bc25__testmultiplegenomes.RAST.CDS.3945, Aeromonas_bestiarum_S25_bc25__testmultiplegenomes.RAST.CDS.4076, Aeromonas_bestiarum_S25_bc25__testmultiplegenomes.RAST.CDS.1548, Aeromonas_bestiarum_S25_bc25__testmultiplegenomes.RAST.CDS.4299